Organism: Caldichromatium japonicum. Proteins placed by automatic annotation (unreviewed entries).

Member: 6-carboxytetrahydropterin synthase (EC 4.1.2.50). Genes: GWK36_06715 (A0A6G7VCZ8), GWK36_13230 (A0A6G7VFC2)
  7,8-dihydroneopterin 3'-triphosphate + H2O = 6-carboxy-5,6,7,8-tetrahydropterin + triphosphate + acetaldehyde + 2 H(+) [RHEA:27966]
Member: 7-carboxy-7-deazaguanine synthase (EC 4.3.99.3). Genes: queE (GWK36_13225, A0A6G7VFQ4)
  6-carboxy-5,6,7,8-tetrahydropterin + H(+) = 7-carboxy-7-carbaguanine + NH4(+) [RHEA:27974]
Member: 7-cyano-7-deazaguanine synthase (EC 6.3.4.20). Genes: queC (GWK36_13235, A0A6G7VFM2)
  7-carboxy-7-carbaguanine + NH4(+) + 2 ATP = 7-cyano-7-carbaguanine + 2 AMP + 2 diphosphate + 2 H(+) [RHEA:27982]

Pathway: 7-cyano-7-deazaguanine biosynthesis (purine metabolism) in Caldichromatium japonicum.
